L-cysteine biosynthesis in Kinneretia aquatilis

Class: Amino-acid biosynthesis. Proteins placed by automatic annotation (unreviewed entries).

Sub-pathway: L-cysteine from L-serine
Step 2 of 2: cysteine synthase (EC 2.5.1.47). Genes: C1O66_05870 (A0A2N8L1K9), cysK (C1O66_01480, A0A2N8L300)
  O-acetyl-L-serine + hydrogen sulfide = L-cysteine + acetate [RHEA:14829]
